A KEGG organism pathway
Organism: Alexandromys fortis (reed vole) (Eukaryotes > Animals > Mammals > Rodents)
Derived from the reference map by orthology, which does not show that the pathway is active here.

[Reactions]
  L-Tyrosine => L-Tyrosyl-tRNA(Tyr). ATP + L-Tyrosine + tRNA(Tyr) <=> AMP + Diphosphate + L-Tyrosyl-tRNA(Tyr) (R02918, EC 6.1.1.1). Catalysed by tyrosyl-tRNA synthetase: Yars2 (126490290), Yars1 (126506786).
  L-Alanine => L-Alanyl-tRNA. ATP + L-Alanine + tRNA(Ala) <=> AMP + Diphosphate + L-Alanyl-tRNA (R03038, EC 6.1.1.7). Catalysed by alanyl-tRNA synthetase: Aars2 (126486851), Aars1 (126502533).
  L-Arginine => L-Arginyl-tRNA(Arg). ATP + L-Arginine + tRNA(Arg) <=> AMP + Diphosphate + L-Arginyl-tRNA(Arg) (R03646, EC 6.1.1.19). Catalysed by arginyl-tRNA synthetase: Rars1 (126499420), Rars2 (126503672).
  L-Asparagine => L-Asparaginyl-tRNA(Asn). ATP + L-Asparagine + tRNA(Asn) <=> AMP + Diphosphate + L-Asparaginyl-tRNA(Asn) (R03648, EC 6.1.1.22). Catalysed by asparaginyl-tRNA synthetase: 126498568, Nars2 (126508980), Nars1 (126511080).
  L-Asparaginyl-tRNA(Asn) => L-Aspartyl-tRNA(Asn). L-Asparaginyl-tRNA(Asn) + L-Glutamate + Orthophosphate + ADP <=> L-Aspartyl-tRNA(Asn) + L-Glutamine + ATP + H2O (R04212, EC 6.3.5.6). Catalysed by aspartyl-tRNA(Asn)/glutamyl-tRNA(Gln) amidotransferase subunit A: Qrsl1 (126487595); aspartyl-tRNA(Asn)/glutamyl-tRNA(Gln) amidotransferase subunit B: Gatb (126511566); aspartyl-tRNA(Asn)/glutamyl-tRNA(Gln) amidotransferase subunit C: Gatc (126494296).
  L-Cysteine => L-Cysteinyl-tRNA(Cys). ATP + L-Cysteine + tRNA(Cys) <=> AMP + Diphosphate + L-Cysteinyl-tRNA(Cys) (R03650, EC 6.1.1.16). Catalysed by cysteinyl-tRNA synthetase: Cars2 (126498353), Cars1 (126498469).
  L-Glutamine => Glutaminyl-tRNA. ATP + L-Glutamine + tRNA(Gln) <=> AMP + Diphosphate + Glutaminyl-tRNA (R03652, EC 6.1.1.18). Catalysed by glutaminyl-tRNA synthetase: Qars1 (126499879).
  Glutaminyl-tRNA => L-Glutamyl-tRNA(Gln). Glutaminyl-tRNA + L-Glutamate + Orthophosphate + ADP <=> L-Glutamyl-tRNA(Gln) + L-Glutamine + ATP + H2O (R03905, EC 6.3.5.7). Catalysed by aspartyl-tRNA(Asn)/glutamyl-tRNA(Gln) amidotransferase subunit A: Qrsl1; aspartyl-tRNA(Asn)/glutamyl-tRNA(Gln) amidotransferase subunit B: Gatb; aspartyl-tRNA(Asn)/glutamyl-tRNA(Gln) amidotransferase subunit C: Gatc.
  Glycine => Glycyl-tRNA(Gly). ATP + Glycine + tRNA(Gly) <=> AMP + Diphosphate + Glycyl-tRNA(Gly) (R03654, EC 6.1.1.14). Catalysed by glycyl-tRNA synthetase: Gars1 (126509563).
  L-Histidine => L-Histidyl-tRNA(His). ATP + L-Histidine + tRNA(His) <=> AMP + Diphosphate + L-Histidyl-tRNA(His) (R03655, EC 6.1.1.21). Catalysed by histidyl-tRNA synthetase: Hars1 (126493373), Hars2 (126493374).
  L-Isoleucine => L-Isoleucyl-tRNA(Ile). ATP + L-Isoleucine + tRNA(Ile) <=> AMP + Diphosphate + L-Isoleucyl-tRNA(Ile) (R03656, EC 6.1.1.5). Catalysed by isoleucyl-tRNA synthetase: Iars1 (126502802), Iars2 (126505316).
  L-Leucine => L-Leucyl-tRNA. ATP + L-Leucine + tRNA(Leu) <=> AMP + Diphosphate + L-Leucyl-tRNA (R03657, EC 6.1.1.4). Catalysed by leucyl-tRNA synthetase: Lars2 (126501123), Lars1 (126513525).
  L-Lysine => L-Lysyl-tRNA. ATP + L-Lysine + tRNA(Lys) <=> AMP + Diphosphate + L-Lysyl-tRNA (R03658, EC 6.1.1.6). Catalysed by lysyl-tRNA synthetase, class II: Kars1 (126502543).
  L-Methionine => L-Methionyl-tRNA. ATP + L-Methionine + tRNA(Met) <=> AMP + Diphosphate + L-Methionyl-tRNA (R03659, EC 6.1.1.10). Catalysed by methionyl-tRNA synthetase: Mars2 (126511816), Mars1 (126514791).
  L-Methionyl-tRNA + 10-Formyltetrahydrofolate <=> Tetrahydrofolate + N-Formylmethionyl-tRNA (R03940, EC 2.1.2.9). Catalysed by methionyl-tRNA formyltransferase: Mtfmt (126507494).
  L-Phenylalanine => L-Phenylalanyl-tRNA(Phe). ATP + L-Phenylalanine + tRNA(Phe) <=> AMP + Diphosphate + L-Phenylalanyl-tRNA(Phe) (R03660, EC 6.1.1.20). Catalysed by phenylalanyl-tRNA synthetase alpha chain: Farsa (126487797), Fars2 (126501487); phenylalanyl-tRNA synthetase beta chain: Farsb (126512965).
  L-Proline => L-Prolyl-tRNA(Pro). ATP + L-Proline + tRNA(Pro) <=> AMP + Diphosphate + L-Prolyl-tRNA(Pro) (R03661, EC 6.1.1.15). Catalysed by prolyl-tRNA synthetase: Pars2 (126497887); bifunctional glutamyl/prolyl-tRNA synthetase: Eprs1 (126505324).
  L-Serine => L-Seryl-tRNA(Ser). ATP + L-Serine + tRNA(Ser) <=> AMP + Diphosphate + L-Seryl-tRNA(Ser) (R03662, EC 6.1.1.11). Catalysed by seryl-tRNA synthetase: Sars2 (126486717), Sars1 (126487917).
  L-Threonine => L-Threonyl-tRNA(Thr). ATP + L-Threonine + tRNA(Thr) <=> AMP + Diphosphate + L-Threonyl-tRNA(Thr) (R03663, EC 6.1.1.3). Catalysed by threonyl-tRNA synthetase: Tars2 (126490043), Tars1 (126499719), Tars3 (126505940).
  L-Tryptophan => L-Tryptophanyl-tRNA(Trp). ATP + L-Tryptophan + tRNA(Trp) <=> AMP + Diphosphate + L-Tryptophanyl-tRNA(Trp) (R03664, EC 6.1.1.2). Catalysed by tryptophanyl-tRNA synthetase: Wars1 (126509055), Wars2 (126510861).
  L-Valine => L-Valyl-tRNA(Val). ATP + L-Valine + tRNA(Val) <=> AMP + Diphosphate + L-Valyl-tRNA(Val) (R03665, EC 6.1.1.9). Catalysed by valyl-tRNA synthetase: Vars2 (126494410), Vars1 (126494884).
  L-Aspartate => L-Aspartyl-tRNA(Asp). tRNA(Asp) + L-Aspartate + ATP <=> L-Aspartyl-tRNA(Asp) + Diphosphate + AMP (R05577, EC 6.1.1.12). Catalysed by aspartyl-tRNA synthetase: Dars2 (126493629); aspartyl-tRNA synthetase: Dars1 (126505027).
  L-Glutamate => L-Glutamyl-tRNA(Glu). tRNA(Glu) + L-Glutamate + ATP <=> L-Glutamyl-tRNA(Glu) + Diphosphate + AMP (R05578, EC 6.1.1.17). Catalysed by glutamyl-tRNA synthetase: Ears2 (126502385); bifunctional glutamyl/prolyl-tRNA synthetase: Eprs1.
  L-Serine => L-Seryl-tRNA(Sec). ATP + L-Serine + tRNA(Sec) <=> AMP + Diphosphate + L-Seryl-tRNA(Sec) (R08218, EC 6.1.1.11). Catalysed by seryl-tRNA synthetase: Sars2, Sars1.
  L-Seryl-tRNA(Sec) => O-Phosphoseryl-tRNA(Sec). L-Seryl-tRNA(Sec) + ATP <=> O-Phosphoseryl-tRNA(Sec) + ADP (R08223, EC 2.7.1.164). Catalysed by O-phosphoseryl-tRNA(Sec) kinase: Pstk (126498538).
  O-Phosphoseryl-tRNA(Sec) => L-Selenocysteinyl-tRNA(Sec). O-Phosphoseryl-tRNA(Sec) + Selenophosphoric acid + H2O <=> L-Selenocysteinyl-tRNA(Sec) + 2 Orthophosphate (R08224, EC 2.9.1.2). Catalysed by O-phospho-L-seryl-tRNASec:L-selenocysteinyl-tRNA synthase: Sepsecs (126506337).

This pathway is Aminoacyl-tRNA biosynthesis - Alexandromys fortis (reed vole).
KEGG pathway mfot00970
Class: Genetic Information Processing > Translation
